L-histidine degradation into L-glutamate in Paenibacillus agilis

Class: Amino-acid degradation. Proteins placed by automatic annotation (unreviewed entries).

Sub-pathway: L-glutamate from N-formimidoyl-L-glutamate (hydrolase route)
Step 1 of 1: formimidoylglutamase (EC 3.5.3.8). Genes: hutG (FPZ44_05975, A0A559IYC4)
  N-formimidoyl-L-glutamate + H2O = formamide + L-glutamate [RHEA:22492]
